XMP biosynthesis via de novo pathway in Dietzia timorensis

Class: Purine metabolism. Proteins placed by automatic annotation (unreviewed entries).

Sub-pathway: XMP from IMP
Step 1 of 1: IMP dehydrogenase (EC 1.1.1.205). Genes: guaB (BJL86_0913, A0A173LHA5)
  IMP + NAD(+) + H2O = XMP + NADH + H(+) [RHEA:11708]
